# RNA biosynthesis > RNA polymerase III-dependent transcription

Organism: Cardamine hirsuta
Source: MapMan bin assignment (PLAZA 5.0)

RNA biosynthesis > RNA polymerase III-dependent transcription > TATA-box-binding protein (TBP) (2):
CARHR088100, CARHR045200

RNA biosynthesis > RNA polymerase III-dependent transcription > transcription factor (TFIIIa) (2):
CARHR064870, CARHR064860

RNA biosynthesis > RNA polymerase III-dependent transcription > TFIIIb transcription factor complex (5):
- CARHR247590
- CARHR248300
- CARHR083720
- CARHR112440
- CARHR106820

RNA biosynthesis > RNA polymerase III-dependent transcription > TFIIIc transcription factor complex (7):
- CARHR018040
- CARHR018280
- CARHR090470
- CARHR117350
- CARHR158380
- CARHR188960
- CARHR260070

RNA biosynthesis > RNA polymerase III-dependent transcription > TFIIIe transcription factor complex (3):
CARHR157820, CARHR189840, CARHR250080

RNA biosynthesis > RNA polymerase III-dependent transcription > TFIIIf transcription factor heterodimer (5):
- CARHR050710
- CARHR287960
- CARHR232580
- CARHR204030
- CARHR050700

RNA biosynthesis > RNA polymerase III-dependent transcription > regulatory protein (MAF1) (1):
- CARHR200210

Identifier: 15.4
Parent bin: RNA biosynthesis
Child terms with annotated genes: RNA biosynthesis > RNA polymerase III-dependent transcription > TATA-box-binding protein (TBP) (2); RNA biosynthesis > RNA polymerase III-dependent transcription > transcription factor (TFIIIa) (2); RNA biosynthesis > RNA polymerase III-dependent transcription > TFIIIb transcription factor complex (5); RNA biosynthesis > RNA polymerase III-dependent transcription > TFIIIc transcription factor complex (7); RNA biosynthesis > RNA polymerase III-dependent transcription > TFIIIe transcription factor complex (3); RNA biosynthesis > RNA polymerase III-dependent transcription > TFIIIf transcription factor heterodimer (5); RNA biosynthesis > RNA polymerase III-dependent transcription > regulatory protein (MAF1) (1)
